Citric Acid Cycle in Riemerella anatipestifer ATCC 11845 DSM 15868
Subsystem of EMBL GEMs Riemerella anatipestifer ATCC 11845 DSM 15868, a genome-scale metabolic model of Riemerella anatipestifer ATCC 11845 DSM 15868. It holds 9 reactions and 11 genes.
The model file names no subsystems; reactions are grouped by the subsystem or pathway that their identifiers have in BiGG, VMH, KEGG or MetaCyc, so a group may be only a fragment of its pathway.

- CoA + S Succinyldihydrolipoamide => Succinyl-CoA + Dihydrolipoamide in the cytosol. Oxoglutarate dehydrogenase (dihydrolipoamide S-succinyltransferase) (EC 2.3.1.61), encoded by odhB.
- ATP + CoA + Succinate <=> ADP + Phosphate + Succinyl-CoA in the cytosol. Succinyl-CoA synthetase (ADP-forming) (EC 6.2.1.5), encoded by sucC and sucD.
- Fumarate + H2O <=> L-Malate in the cytosol. Fumarase (EC 4.2.1.2), encoded by RIEAN_RS06960.
- L-Malate + NAD+ <=> H+ + NADH + Oxaloacetate in the cytosol. Malate dehydrogenase (EC 1.1.1.37), encoded by RIEAN_RS03150.
- Acetyl-CoA + H2O + Oxaloacetate => Citrate + CoA + H+ in the cytosol. Citrate synthase (EC 2.3.3.3), encoded by RIEAN_RS04425.
- Citrate <=> Isocitrate in the cytosol. Aconitase (EC 4.2.1.3), encoded by RIEAN_RS09120.
- Isocitrate + NADP+ <=> 2-Oxoglutarate + CO2 + NADPH in the cytosol. Isocitrate dehydrogenase (NADP) (EC 1.1.1.42), encoded by RIEAN_RS00975.
- 2-Oxoglutarate + CoA + NAD+ => CO2 + NADH + Succinyl-CoA in the cytosol. 2-Oxogluterate dehydrogenase (EC 2.3.1.61), encoded by odhB and RIEAN_RS02025 and lpdA.
- 2-Oxoglutarate + H+ => CO2 + Succinic semialdehyde in the cytosol. 2 oxoglutarate decarboxylase (EC 4.1.1.71), encoded by menD.